# C5-Branched dibasic acid metabolism - Hafnia alvei
KEGG pathway hav00660
Organism: Hafnia alvei (Prokaryotes > Bacteria > Enterobacteria > Hafnia)
Genes are placed on KEGG's reference pathway by orthology. The organism may not use every step.
Class: Metabolism > Carbohydrate metabolism

Isoleucine biosynthesis, pyruvate => 2-oxobutanoate (module M00535, partly present)
1. Pyruvate => (R)-2-Methylmalate. Reaction R07399. No gene is listed for this step.
2. (R)-2-Methylmalate <=> 2-Methylmaleate. (R)-2-Methylmalate <=> 2-Methylmaleate + H2O (R03896, EC 4.2.1.35). Catalysed by 3-isopropylmalate/(R)-2-methylmalate dehydratase large subunit: AT03_18280; 3-isopropylmalate/(R)-2-methylmalate dehydratase small subunit: leuD (AT03_18285).
3. 2-Methylmaleate <=> D-erythro-3-Methylmalate. 2-Methylmaleate + H2O <=> D-erythro-3-Methylmalate (R03898, EC 4.2.1.35). Catalysed by 3-isopropylmalate/(R)-2-methylmalate dehydratase large subunit: AT03_18280; 3-isopropylmalate/(R)-2-methylmalate dehydratase small subunit: leuD.
4. D-erythro-3-Methylmalate <=> 2-Oxobutanoate. 2-Oxobutanoate + CO2 + NADH + H+ <=> D-erythro-3-Methylmalate + NAD+ (R00994, EC 1.1.1.85). Catalysed by 3-isopropylmalate dehydrogenase: AT03_18275.

Further reactions
Pyruvate => (S)-2-Acetolactate. (S)-2-Acetolactate + CO2 <=> 2 Pyruvate (R00226, EC 2.2.1.6). Catalysed by acetolactate synthase I/II/III large subunit: AT03_18255, AT03_01605, AT03_04405; acetolactate synthase I/III small subunit: ilvH (AT03_18250); acetolactate synthase II small subunit: ilvM (AT03_01610).
(S)-2-Acetolactate => (R)-Acetoin. (S)-2-Acetolactate <=> (R)-Acetoin + CO2 (R02948, EC 4.1.1.5). Catalysed by acetolactate decarboxylase: AT03_04400.
L-threo-3-Methylaspartate <=> L-Glutamate (R00262, EC 5.4.99.1). Catalysed by methylaspartate mutase sigma subunit: AT03_08665; methylaspartate mutase epsilon subunit: AT03_08655.
Itaconate <=> Itaconyl-CoA. ATP + Itaconate + CoA <=> ADP + Orthophosphate + Itaconyl-CoA (R02404, EC 6.2.1.5). Catalysed by succinyl-CoA synthetase alpha subunit: AT03_06885; succinyl-CoA synthetase beta subunit: sucC (AT03_06880).
L-threo-3-Methylaspartate => Mesaconate. L-threo-3-Methylaspartate <=> Mesaconate + Ammonia (R03696, EC 4.3.1.2). Catalysed by methylaspartate ammonia-lyase: AT03_08650.

Compounds on the reference map, across all species
Pyruvate; Acetyl-CoA; L-Glutamate; 2-Oxoglutarate; Acetate; Glyoxylate; Propanoyl-CoA; 2-Oxobutanoate; cis-Aconitate; Itaconate; Itaconyl-CoA; 4-Methylene-L-glutamate; (R)-Acetoin; (3S)-Citramalyl-CoA; 4-Methylene-L-glutamine; Mesaconate; 2-Methylmaleate; trans-Aconitate; (R)-2-Methylmalate; (S)-2-Methylmalate; 2-Hydroxyglutarate; Propanoyl phosphate; L-threo-3-Methylaspartate; (S)-2-Acetolactate; L-erythro-3-Methylmalyl-CoA; 2-Methylfumaryl-CoA; L-threo-3-Methylmalate; Methyloxaloacetate; D-threo-3-Methylmalate; D-erythro-3-Methylmalate; Parapyruvate; 4-Hydroxy-4-methylglutamate; 4-Methylene-2-oxoglutarate; 4-Methyl-L-glutamate; 2-Hydroxyparaconate

Related pathways
Glycolysis / Gluconeogenesis; Citrate cycle (TCA cycle); Alanine, aspartate and glutamate metabolism; Valine, leucine and isoleucine biosynthesis; Pyruvate metabolism; Propanoate metabolism; Nicotinate and nicotinamide metabolism
